Organism: Oropetium thomaeum
Source: MapMan bin assignment (PLAZA 5.0)

Genes assigned to this bin (1):
- Ot_Chr9_g13908

MapMan bin: Protein homeostasis > autophagy > nucleation complexes > phosphatidylinositol 3-kinase component VPS34/PI3K
Identifier: 19.3.2.1
Parent bin: Protein homeostasis > autophagy > nucleation complexes
